# Protein homeostasis > ubiquitin-proteasome system > ubiquitin-fold protein conjugation > RUB/NEDD8 conjugation (neddylation) > RUB activating E1 heterodimer

Organism: Cucumis sativus
Source: MapMan bin assignment (MapMan store resource 536)

Protein homeostasis > ubiquitin-proteasome system > ubiquitin-fold protein conjugation > RUB/NEDD8 conjugation (neddylation) > RUB activating E1 heterodimer > large component ECR1 (1):
- csav3_3g013600

Protein homeostasis > ubiquitin-proteasome system > ubiquitin-fold protein conjugation > RUB/NEDD8 conjugation (neddylation) > RUB activating E1 heterodimer > small component AXR1/AXL (1):
csav3_2g034930

Identifier: 19.2.2.3.2
Parent bin: Protein homeostasis > ubiquitin-proteasome system > ubiquitin-fold protein conjugation > RUB/NEDD8 conjugation (neddylation)
Child terms with annotated genes: Protein homeostasis > ubiquitin-proteasome system > ubiquitin-fold protein conjugation > RUB/NEDD8 conjugation (neddylation) > RUB activating E1 heterodimer > large component ECR1 (1); Protein homeostasis > ubiquitin-proteasome system > ubiquitin-fold protein conjugation > RUB/NEDD8 conjugation (neddylation) > RUB activating E1 heterodimer > small component AXR1/AXL (1)
